EMBL GEMs Afipia broomeae ATCC 49717: Glycerophospholipid metabolism
Organism: Afipia broomeae ATCC 49717
128 reactions and 17 genes.
The model file names no subsystems; reactions are grouped by the subsystem or pathway that their identifiers have in BiGG, VMH, KEGG or MetaCyc, so a group may be only a fragment of its pathway.

1. Acyl-(acyl carrier protein):phosphate acyltransferase (C12:0) (ACPPAT120)
   Dodecanoyl-ACP (n-C12:0ACP) + H+ + Phosphate -> Acyl carrier protein + Dodecanoly-phosphate (n-C12:0)  (cytosol)
   Genes: WP_006020851.1 or (WP_006020277.1 and WP_006020851.1)

2. Acyl-phosphate:glycerol-3-phosphate acyltransferase (C12:0) (APG3PAT120)
   Dodecanoly-phosphate (n-C12:0) + Glycerol 3-phosphate -> 1-dodecanoyl-sn-glycerol 3-phosphate + H+ + Phosphate  (cytosol)
   Genes: WP_006020916.1

3. 1-tetradecanoyl-sn-glycerol 3-phosphate O-acyltransferase (n-C12:0) (AGPAT120), EC 2.3.1.51
   1-dodecanoyl-sn-glycerol 3-phosphate + Dodecanoyl-ACP (n-C12:0ACP) -> Acyl carrier protein + 1,2-didodecanoyl-sn-glycerol 3-phosphate  (cytosol)
   Genes: WP_006018824.1 or WP_006021968.1

4. CDP-diacylglycerol synthetase (n-C12:0) (DASYN120), EC 2.7.7.41
   CTP + H+ + 1,2-didodecanoyl-sn-glycerol 3-phosphate -> CDP-1,2-didodecanoylglycerol + Diphosphate  (cytosol)
   Genes: WP_006020735.1

5. Phosphatidylglycerol synthase (n-C12:0) (PGSA120), EC 2.7.8.5
   CDP-1,2-didodecanoylglycerol + Glycerol 3-phosphate -> CMP + H+ + Phosphatidylglycerophosphate (didodecanoyl, n-C12:0)  (cytosol)
   Genes: WP_006020304.1 or WP_006022023.1

6. Phosphatidylglycerol phosphate phosphatase (n-C14:0) (PGPP120), EC 3.1.3.27
   H2O + Phosphatidylglycerophosphate (didodecanoyl, n-C12:0) -> Phosphatidylglycerol (didodecanoyl, n-C12:0) + Phosphate  (cytosol)

7. Phosphatidylserine syntase (n-C12:0) (PSSA120), EC 2.7.8.8
   CDP-1,2-didodecanoylglycerol + L-Serine -> CMP + H+ + Phosphatidylserine (didodecanoyl, n-C12:0)  (cytosol)

8. Phosphatidylserine decarboxylase (n-C12:0) (PSD120), EC 4.1.1.65
   H+ + Phosphatidylserine (didodecanoyl, n-C12:0) -> CO2 + Phosphatidylethanolamine (didodecanoyl, n-C12:0)  (cytosol)

9. Phosphatidate phosphatase (n-C12:0) (PAPA120)
   H2O + 1,2-didodecanoyl-sn-glycerol 3-phosphate -> 1,2-Diacyl-sn-glycerol (didodecanoyl, n-C12:0) + Phosphate  (cytosol)

10. Diacylglycerol kinase (n-C12:0) (DAGK120)
   1,2-Diacyl-sn-glycerol (didodecanoyl, n-C12:0) + ATP -> ADP + H+ + 1,2-didodecanoyl-sn-glycerol 3-phosphate  (cytosol)
   Genes: WP_006020021.1

11. Acylphosphatase (C12:0) (APH120)
   Dodecanoly-phosphate (n-C12:0) + H2O -> Dodecanoate (n-C12:0) + 2 H+ + Phosphate  (cytosol)
   Genes: WP_006020977.1

12. Acyl-(acyl carrier protein):phosphate acyltransferase (C14:0) (ACPPAT140)
   H+ + Myristoyl-ACP (n-C14:0ACP) + Phosphate -> Acyl carrier protein + Tetradecanoyl-phosphate (n-C14:0)  (cytosol)
   Genes: WP_006020851.1 or (WP_006020277.1 and WP_006020851.1)

13. Acyl-phosphate:glycerol-3-phosphate acyltransferase (C14:0) (APG3PAT140)
   Glycerol 3-phosphate + Tetradecanoyl-phosphate (n-C14:0) -> 1-tetradecanoyl-sn-glycerol 3-phosphate + H+ + Phosphate  (cytosol)
   Genes: WP_006020916.1

14. 1-tetradecanoyl-sn-glycerol 3-phosphate O-acyltransferase (n-C14:0) (AGPAT140), EC 2.3.1.51
   1-tetradecanoyl-sn-glycerol 3-phosphate + Myristoyl-ACP (n-C14:0ACP) -> Acyl carrier protein + 1,2-ditetradecanoyl-sn-glycerol 3-phosphate  (cytosol)
   Genes: WP_006018824.1

15. CDP-diacylglycerol synthetase (n-C14:0) (DASYN140), EC 2.7.7.41
   CTP + H+ + 1,2-ditetradecanoyl-sn-glycerol 3-phosphate -> CDP-1,2-ditetradecanoylglycerol + Diphosphate  (cytosol)
   Genes: WP_006020735.1

16. Phosphatidylglycerol synthase (n-C14:0) (PGSA140)
   CDP-1,2-ditetradecanoylglycerol + Glycerol 3-phosphate -> CMP + H+ + Phosphatidylglycerophosphate (ditetradecanoyl, n-C14:0)  (cytosol)
   Genes: WP_006020304.1 or WP_006022023.1

17. Phosphatidylglycerol phosphate phosphatase (n-C14:0) (PGPP140)
   H2O + Phosphatidylglycerophosphate (ditetradecanoyl, n-C14:0) -> Phosphatidylglycerol (ditetradecanoyl, n-C14:0) + Phosphate  (cytosol)

18. Phosphatidylserine syntase (n-C14:0) (PSSA140)
   CDP-1,2-ditetradecanoylglycerol + L-Serine -> CMP + H+ + Phosphatidylserine (ditetradecanoyl, n-C14:0)  (cytosol)

19. Phosphatidylserine decarboxylase (n-C14:0) (PSD140)
   H+ + Phosphatidylserine (ditetradecanoyl, n-C14:0) -> CO2 + Phosphatidylethanolamine (ditetradecanoyl, n-C14:0)  (cytosol)

20. Phosphatidate phosphatase (n-C14:0) (PAPA140)
   H2O + 1,2-ditetradecanoyl-sn-glycerol 3-phosphate -> 1,2-Diacyl-sn-glycerol (ditetradecanoyl, n-C14:0) + Phosphate  (cytosol)

21. Diacylglycerol kinase (n-C14:0) (DAGK140)
   1,2-Diacyl-sn-glycerol (ditetradecanoyl, n-C14:0) + ATP -> ADP + H+ + 1,2-ditetradecanoyl-sn-glycerol 3-phosphate  (cytosol)
   Genes: WP_006020021.1

22. Acylphosphatase (C14:0) (APH140)
   H2O + Tetradecanoyl-phosphate (n-C14:0) -> 2 H+ + Phosphate + Tetradecanoate (n-C14:0)  (cytosol)
   Genes: WP_006020977.1

23. Acyl-(acyl carrier protein):phosphate acyltransferase (C14:1) (ACPPAT141)
   H+ + Phosphate + Cis-tetradec-7-enoyl-[acyl-carrier protein] (n-C14:1) -> Acyl carrier protein + Tetradecanoyl-phosphate (n-C14:1)  (cytosol)
   Genes: WP_006020851.1 or (WP_006020277.1 and WP_006020851.1)

24. Acyl-phosphate:glycerol-3-phosphate acyltransferase (C14:1) (APG3PAT141)
   Glycerol 3-phosphate + Tetradecanoyl-phosphate (n-C14:1) -> 1-tetradec-7-enoyl-sn-glycerol 3-phosphate + H+ + Phosphate  (cytosol)
   Genes: WP_006020916.1

25. 1-tetradec-7-enoyl-sn-glycerol 3-phosphate O-acyltransferase (n-C14:1) (AGPAT141), EC 2.3.1.51
   1-tetradec-7-enoyl-sn-glycerol 3-phosphate + Cis-tetradec-7-enoyl-[acyl-carrier protein] (n-C14:1) -> Acyl carrier protein + 1,2-ditetradec-7-enoyl-sn-glycerol 3-phosphate  (cytosol)
   Genes: WP_006018824.1

26. CDP-diacylglycerol synthetase (n-C14:1) (DASYN141), EC 2.7.7.41
   CTP + H+ + 1,2-ditetradec-7-enoyl-sn-glycerol 3-phosphate -> CDP-1,2-ditetradec-7-enoylglycerol + Diphosphate  (cytosol)
   Genes: WP_006020735.1

27. Phosphatidylglycerol synthase (n-C14:1) (PGSA141)
   CDP-1,2-ditetradec-7-enoylglycerol + Glycerol 3-phosphate -> CMP + H+ + Phosphatidylglycerophosphate (ditetradec-7-enoyl, n-C14:1)  (cytosol)
   Genes: WP_006020304.1 or WP_006022023.1

28. Phosphatidylglycerol phosphate phosphatase (n-C14:1) (PGPP141)
   H2O + Phosphatidylglycerophosphate (ditetradec-7-enoyl, n-C14:1) -> Phosphatidylglycerol (ditetradec-7-enoyl, n-C14:1) + Phosphate  (cytosol)

29. Phosphatidate phosphatase (n-C14:1) (PAPA141)
   H2O + 1,2-ditetradec-7-enoyl-sn-glycerol 3-phosphate -> 1,2-Diacyl-sn-glycerol (ditetradec-7-enoyl, n-C14:1) + Phosphate  (cytosol)

30. Diacylglycerol kinase (n-C14:1) (DAGK141)
   1,2-Diacyl-sn-glycerol (ditetradec-7-enoyl, n-C14:1) + ATP -> ADP + H+ + 1,2-ditetradec-7-enoyl-sn-glycerol 3-phosphate  (cytosol)
   Genes: WP_006020021.1

31. Acylphosphatase (C14:1) (APH141)
   H2O + Tetradecanoyl-phosphate (n-C14:1) -> 2 H+ + Phosphate + Tetradecenoate (n-C14:1)  (cytosol)
   Genes: WP_006020977.1

32. 2-acyl-glycerophospho-ethanolamine acyltransferase (n-C14:1) (2AGPEAT141)
   2-Acyl-sn-glycero-3-phosphoethanolamine (n-C14:1) + ATP + Tetradecenoate (n-C14:1) -> AMP + Phosphatidylethanolamine (ditetradec-7-enoyl, n-C14:1) + Diphosphate  (cytosol)

33. Acyl-(acyl carrier protein):phosphate acyltransferase (C16:0) (ACPPAT160)
   H+ + Palmitoyl-ACP (n-C16:0ACP) + Phosphate -> Acyl carrier protein + Hexadecanoyl-phosphate (n-C16:0)  (cytosol)
   Genes: WP_006020851.1 or (WP_006020277.1 and WP_006020851.1)

34. Acyl-phosphate:glycerol-3-phosphate acyltransferase (C16:0) (APG3PAT160)
   Glycerol 3-phosphate + Hexadecanoyl-phosphate (n-C16:0) -> 1-hexadecanoyl-sn-glycerol 3-phosphate + H+ + Phosphate  (cytosol)
   Genes: WP_006020916.1

35. 1-hexadecanoyl-sn-glycerol 3-phosphate O-acyltransferase (n-C16:0) (AGPAT160), EC 2.3.1.51
   1-hexadecanoyl-sn-glycerol 3-phosphate + Palmitoyl-ACP (n-C16:0ACP) -> Acyl carrier protein + 1,2-dihexadecanoyl-sn-glycerol 3-phosphate  (cytosol)
   Genes: WP_006018824.1 or WP_006021968.1

36. CDP-diacylglycerol synthetase (n-C16:0) (DASYN160), EC 2.7.7.41
   CTP + H+ + 1,2-dihexadecanoyl-sn-glycerol 3-phosphate -> CDP-1,2-dihexadecanoylglycerol + Diphosphate  (cytosol)
   Genes: WP_006020735.1

37. Phosphatidylglycerol synthase (n-C16:0) (PGSA160), EC 2.7.8.5
   CDP-1,2-dihexadecanoylglycerol + Glycerol 3-phosphate -> CMP + H+ + Phosphatidylglycerophosphate (dihexadecanoyl, n-C16:0)  (cytosol)
   Genes: WP_006020304.1 or WP_006022023.1

38. Phosphatidylglycerol phosphate phosphatase (n-C16:0) (PGPP160), EC 3.1.3.27
   H2O + Phosphatidylglycerophosphate (dihexadecanoyl, n-C16:0) -> Phosphatidylglycerol (dihexadecanoyl, n-C16:0) + Phosphate  (cytosol)

39. Phosphatidylserine syntase (n-C16:0) (PSSA160), EC 2.7.8.8
   CDP-1,2-dihexadecanoylglycerol + L-Serine -> CMP + H+ + Phosphatidylserine (dihexadecanoyl, n-C16:0)  (cytosol)
   Genes: WP_041711432.1

40. Phosphatidylserine decarboxylase (n-C16:0) (PSD160), EC 4.1.1.65
   H+ + Phosphatidylserine (dihexadecanoyl, n-C16:0) -> CO2 + Phosphatidylethanolamine (dihexadecanoyl, n-C16:0)  (cytosol)
   Genes: WP_006020033.1

41. Phosphatidate phosphatase (n-C16:0) (PAPA160), EC 3.1.3.4
   H2O + 1,2-dihexadecanoyl-sn-glycerol 3-phosphate -> 1,2-Diacyl-sn-glycerol (dihexadecanoyl, n-C16:0) + Phosphate  (cytosol)

42. Diacylglycerol kinase (n-C16:0) (DAGK160), EC 2.7.1.107
   1,2-Diacyl-sn-glycerol (dihexadecanoyl, n-C16:0) + ATP -> ADP + H+ + 1,2-dihexadecanoyl-sn-glycerol 3-phosphate  (cytosol)
   Genes: WP_006020021.1

43. Acylphosphatase (C16:0) (APH160)
   H2O + Hexadecanoyl-phosphate (n-C16:0) -> 2 H+ + Hexadecanoate (n-C16:0) + Phosphate  (cytosol)
   Genes: WP_006020977.1

44. Acyl-(acyl carrier protein):phosphate acyltransferase (C16:1) (ACPPAT161)
   H+ + Cis-hexadec-9-enoyl-[acyl-carrier protein] (n-C16:1) + Phosphate -> Acyl carrier protein + Hexadecanoyl-phosphate (n-C16:1)  (cytosol)
   Genes: WP_006020851.1 or (WP_006020277.1 and WP_006020851.1)

45. Acyl-phosphate:glycerol-3-phosphate acyltransferase (C16:1) (APG3PAT161)
   Glycerol 3-phosphate + Hexadecanoyl-phosphate (n-C16:1) -> 1-hexadec-9-enoyl-sn-glycerol 3-phosphate + H+ + Phosphate  (cytosol)
   Genes: WP_006020916.1

46. 1-hexadec-7-enoyl-sn-glycerol 3-phosphate O-acyltransferase (n-C16:1) (AGPAT161), EC 2.3.1.51
   1-hexadec-9-enoyl-sn-glycerol 3-phosphate + Cis-hexadec-9-enoyl-[acyl-carrier protein] (n-C16:1) -> Acyl carrier protein + 1,2-dihexadec-9-enoyl-sn-glycerol 3-phosphate  (cytosol)
   Genes: WP_006018824.1 or WP_006021968.1

47. CDP-diacylglycerol synthetase (n-C16:1) (DASYN161), EC 2.7.7.41
   CTP + H+ + 1,2-dihexadec-9-enoyl-sn-glycerol 3-phosphate -> CDP-1,2-dihexadec-9-enoylglycerol + Diphosphate  (cytosol)
   Genes: WP_006020735.1

48. Phosphatidylglycerol synthase (n-C16:1) (PGSA161), EC 2.7.8.5
   CDP-1,2-dihexadec-9-enoylglycerol + Glycerol 3-phosphate -> CMP + H+ + Phosphatidylglycerophosphate (dihexadec-9-enoyl, n-C16:1)  (cytosol)
   Genes: WP_006020304.1 or WP_006022023.1

49. Phosphatidylglycerol phosphate phosphatase (n-C16:1) (PGPP161), EC 3.1.3.27
   H2O + Phosphatidylglycerophosphate (dihexadec-9-enoyl, n-C16:1) -> Phosphatidylglycerol (dihexadec-9-enoyl, n-C16:1) + Phosphate  (cytosol)

50. Phosphatidate phosphatase (n-C16:1) (PAPA161)
   H2O + 1,2-dihexadec-9-enoyl-sn-glycerol 3-phosphate -> 1,2-Diacyl-sn-glycerol (dihexadec-9-enoyl, n-C16:1) + Phosphate  (cytosol)

51. Diacylglycerol kinase (n-C16:1) (DAGK161)
   1,2-Diacyl-sn-glycerol (dihexadec-9-enoyl, n-C16:1) + ATP -> ADP + H+ + 1,2-dihexadec-9-enoyl-sn-glycerol 3-phosphate  (cytosol)
   Genes: WP_006020021.1

52. Acylphosphatase (C16:1) (APH161)
   H2O + Hexadecanoyl-phosphate (n-C16:1) -> 2 H+ + Hexadecenoate (n-C16:1) + Phosphate  (cytosol)
   Genes: WP_006020977.1

53. 2-acyl-glycerophospho-ethanolamine acyltransferase (n-C16:1) (2AGPEAT161)
   2-Acyl-sn-glycero-3-phosphoethanolamine (n-C16:1) + ATP + Hexadecenoate (n-C16:1) -> AMP + Phosphatidylethanolamine (dihexadec-9enoyl, n-C16:1) + Diphosphate  (cytosol)

54. Acyl-(acyl carrier protein):phosphate acyltransferase (C18:0) (ACPPAT180)
   H+ + Octadecanoyl-ACP (n-C18:0ACP) + Phosphate -> Acyl carrier protein + Octadecanoyl-phosphate (n-C18:0)  (cytosol)
   Genes: WP_006020851.1 or (WP_006020277.1 and WP_006020851.1)

55. Acyl-phosphate:glycerol-3-phosphate acyltransferase (C18:0) (APG3PAT180)
   Glycerol 3-phosphate + Octadecanoyl-phosphate (n-C18:0) -> 1-octadecanoyl-sn-glycerol 3-phosphate + H+ + Phosphate  (cytosol)
   Genes: WP_006020916.1

56. 1-octadecanoyl-sn-glycerol 3-phosphate O-acyltransferase (n-C18:0) (AGPAT180), EC 2.3.1.51
   1-octadecanoyl-sn-glycerol 3-phosphate + Octadecanoyl-ACP (n-C18:0ACP) -> Acyl carrier protein + 1,2-dioctadecanoyl-sn-glycerol 3-phosphate  (cytosol)
   Genes: WP_006018824.1 or WP_006021968.1

57. CDP-diacylglycerol synthetase (n-C18:0) (DASYN180), EC 2.7.7.41
   CTP + H+ + 1,2-dioctadecanoyl-sn-glycerol 3-phosphate -> CDP-1,2-dioctadecanoylglycerol + Diphosphate  (cytosol)
   Genes: WP_006020735.1

58. Phosphatidylglycerol synthase (n-C18:0) (PGSA180), EC 2.7.8.5
   CDP-1,2-dioctadecanoylglycerol + Glycerol 3-phosphate -> CMP + H+ + Phosphatidylglycerophosphate (dioctadecanoyl, n-C18:0)  (cytosol)
   Genes: WP_006020304.1 or WP_006022023.1

59. Phosphatidylglycerol phosphate phosphatase (n-C18:0) (PGPP180), EC 3.1.3.27
   H2O + Phosphatidylglycerophosphate (dioctadecanoyl, n-C18:0) -> Phosphatidylglycerol (dioctadecanoyl, n-C18:0) + Phosphate  (cytosol)

60. Phosphatidylserine syntase (n-C18:0) (PSSA180), EC 2.7.8.8
   CDP-1,2-dioctadecanoylglycerol + L-Serine -> CMP + H+ + Phosphatidylserine (dioctadecanoyl, n-C18:0)  (cytosol)
   Genes: WP_041711432.1

61. Phosphatidylserine decarboxylase (n-C18:0) (PSD180), EC 4.1.1.65
   H+ + Phosphatidylserine (dioctadecanoyl, n-C18:0) -> CO2 + Phosphatidylethanolamine (dioctadecanoyl, n-C18:0)  (cytosol)
   Genes: WP_006020033.1

62. Phosphatidate phosphatase (n-C18:0) (PAPA180)
   H2O + 1,2-dioctadecanoyl-sn-glycerol 3-phosphate -> 1,2-Diacyl-sn-glycerol (dioctadecanoyl, n-C18:0) + Phosphate  (cytosol)

63. Diacylglycerol kinase (n-C18:0) (DAGK180)
   1,2-Diacyl-sn-glycerol (dioctadecanoyl, n-C18:0) + ATP -> ADP + H+ + 1,2-dioctadecanoyl-sn-glycerol 3-phosphate  (cytosol)
   Genes: WP_006020021.1

64. Acylphosphatase (C18:0) (APH180)
   H2O + Octadecanoyl-phosphate (n-C18:0) -> 2 H+ + Octadecanoate (n-C18:0) + Phosphate  (cytosol)
   Genes: WP_006020977.1

65. Acyl-(acyl carrier protein):phosphate acyltransferase (C18:1) (ACPPAT181)
   H+ + Cis-octadec-11-enoyl-[acyl-carrier protein] (n-C18:1) + Phosphate -> Acyl carrier protein + Octadecanoyl-phosphate (n-C18:1)  (cytosol)
   Genes: WP_006020851.1 or (WP_006020277.1 and WP_006020851.1)

66. Acyl-phosphate:glycerol-3-phosphate acyltransferase (C18:1) (APG3PAT181)
   Glycerol 3-phosphate + Octadecanoyl-phosphate (n-C18:1) -> 1-octadec-11-enoyl-sn-glycerol 3-phosphate + H+ + Phosphate  (cytosol)
   Genes: WP_006020916.1

67. 1-octadec-7-enoyl-sn-glycerol 3-phosphate O-acyltransferase (n-C18:1) (AGPAT181), EC 2.3.1.51
   1-octadec-11-enoyl-sn-glycerol 3-phosphate + Cis-octadec-11-enoyl-[acyl-carrier protein] (n-C18:1) -> Acyl carrier protein + 1,2-dioctadec-11-enoyl-sn-glycerol 3-phosphate  (cytosol)
   Genes: WP_006018824.1 or WP_006021968.1

68. CDP-diacylglycerol synthetase (n-C18:1) (DASYN181), EC 2.7.7.41
   CTP + H+ + 1,2-dioctadec-11-enoyl-sn-glycerol 3-phosphate -> CDP-1,2-dioctadec-11-enoylglycerol + Diphosphate  (cytosol)
   Genes: WP_006020735.1

69. Phosphatidylglycerol synthase (n-C18:1) (PGSA181), EC 2.7.8.5
   CDP-1,2-dioctadec-11-enoylglycerol + Glycerol 3-phosphate -> CMP + H+ + Phosphatidylglycerophosphate (dioctadec-11-enoyl, n-C18:1)  (cytosol)
   Genes: WP_006020304.1 or WP_006022023.1

70. Phosphatidylglycerol phosphate phosphatase (n-C18:1) (PGPP181), EC 3.1.3.27
   H2O + Phosphatidylglycerophosphate (dioctadec-11-enoyl, n-C18:1) -> Phosphatidylglycerol (dioctadec-11-enoyl, n-C18:1) + Phosphate  (cytosol)

71. Phosphatidylserine syntase (n-C18:1) (PSSA181), EC 2.7.8.8
   CDP-1,2-dioctadec-11-enoylglycerol + L-Serine -> CMP + H+ + Phosphatidylserine (dioctadec-11-enoyl, n-C18:1)  (cytosol)

72. Phosphatidylserine decarboxylase (n-C18:1) (PSD181), EC 4.1.1.65
   H+ + Phosphatidylserine (dioctadec-11-enoyl, n-C18:1) -> CO2 + Phosphatidylethanolamine (dioctadec-11-enoyl, n-C18:1)  (cytosol)

73. Phosphatidate phosphatase (n-C18:1) (PAPA181)
   H2O + 1,2-dioctadec-11-enoyl-sn-glycerol 3-phosphate -> 1,2-Diacyl-sn-glycerol (dioctadec-11-enoyl, n-C18:1) + Phosphate  (cytosol)

74. Diacylglycerol kinase (n-C18:1) (DAGK181)
   1,2-Diacyl-sn-glycerol (dioctadec-11-enoyl, n-C18:1) + ATP -> ADP + H+ + 1,2-dioctadec-11-enoyl-sn-glycerol 3-phosphate  (cytosol)
   Genes: WP_006020021.1

75. Acylphosphatase (C18:1) (APH181)
   H2O + Octadecanoyl-phosphate (n-C18:1) -> 2 H+ + Octadecenoate (n-C18:1) + Phosphate  (cytosol)
   Genes: WP_006020977.1

76. Aldose reductase (acetol) (ALR4x)
   Acetol + H+ + NADH -> (R)-Propane-1,2-diol + NAD+  (cytosol)
   Genes: WP_006019448.1

77. Glycerophosphodiester phosphodiesterase (Glycerophosphoglycerol) (GPDDA4), EC 3.1.4.46
   Glycerophosphoglycerol + H2O -> Glycerol + Glycerol 3-phosphate + H+  (cytosol)

78. Glycerol-3-phosphate dehydrogenase (NAD) (G3PD1), EC 1.1.1.94
   Glycerol 3-phosphate + NAD+ <-> Dihydroxyacetone phosphate + H+ + NADH  (cytosol)
   Genes: WP_006022143.1 or WP_006023390.1

79. Lysophospholipase L2 (2-acylglycerophosphoethanolamine, n-C16:0) (LPLIPAL2E160), EC 3.1.1.5
   2-Acyl-sn-glycero-3-phosphoethanolamine (n-C16:0) + H2O -> Sn-Glycero-3-phosphoethanolamine + H+ + Hexadecanoate (n-C16:0)  (cytosol)
   Genes: WP_006022050.1

80. Glycerophosphodiester phosphodiesterase (Glycerophosphoethanolamine) (GPDDA2), EC 3.1.4.46
   Sn-Glycero-3-phosphoethanolamine + H2O -> Ethanolamine + Glycerol 3-phosphate + H+  (cytosol)

81. Lysophospholipase L2 (2-acylglycerophosphoethanolamine, n-C18:0) (LPLIPAL2E180), EC 3.1.1.5
   2-Acyl-sn-glycero-3-phosphoethanolamine (n-C18:0) + H2O -> Sn-Glycero-3-phosphoethanolamine + H+ + Octadecanoate (n-C18:0)  (cytosol)
   Genes: WP_006022050.1

82. Phosphatidylglycerol phosphate phosphatase (periplasm, n-C14:0) (PGPP120pp), EC 3.1.3.27
   H2O + Phosphatidylglycerophosphate (didodecanoyl, n-C12:0) -> Phosphatidylglycerol (didodecanoyl, n-C12:0) + Phosphate  (periplasm)

83. Phospholipase A2 (phosphatidylglycerol, n-C12:0) (periplasm) (PLIPA2G120pp)
   H2O + Phosphatidylglycerol (didodecanoyl, n-C12:0) -> 1-Acyl-sn-glycero-3-phosphoglycerol (n-C12:0) + Dodecanoate (n-C12:0) + H+  (periplasm)

84. Lysophospholipase L1 (2-acylglycerophosphoglycerol, n-C12:0) (periplasm) (LPLIPAL1G120pp)
   1-Acyl-sn-glycero-3-phosphoglycerol (n-C12:0) + H2O -> Dodecanoate (n-C12:0) + Glycerophosphoglycerol + H+  (periplasm)
   Genes: WP_085947414.1

85. Phosphatidylglycerol phosphate phosphatase (periplasm, n-C14:0) (PGPP140pp)
   H2O + Phosphatidylglycerophosphate (ditetradecanoyl, n-C14:0) -> Phosphatidylglycerol (ditetradecanoyl, n-C14:0) + Phosphate  (periplasm)

86. Phospholipase A2 (phosphatidylglycerol, n-C14:0) (periplasm) (PLIPA2G140pp)
   H2O + Phosphatidylglycerol (ditetradecanoyl, n-C14:0) -> 1-Acyl-sn-glycero-3-phosphoglycerol (n-C14:0) + H+ + Tetradecanoate (n-C14:0)  (periplasm)

87. Lysophospholipase L1 (2-acylglycerophosphoglycerol, n-C14:0) (periplasm) (LPLIPAL1G140pp)
   1-Acyl-sn-glycero-3-phosphoglycerol (n-C14:0) + H2O -> Glycerophosphoglycerol + H+ + Tetradecanoate (n-C14:0)  (periplasm)
   Genes: WP_085947414.1

88. Phosphatidylglycerol phosphate phosphatase (periplasm, n-C14:1) (PGPP141pp)
   H2O + Phosphatidylglycerophosphate (ditetradec-7-enoyl, n-C14:1) -> Phosphatidylglycerol (ditetradec-7-enoyl, n-C14:1) + Phosphate  (periplasm)

89. Phospholipase A2 (phosphatidylglycerol, n-C14:1) (periplasm) (PLIPA2G141pp)
   H2O + Phosphatidylglycerol (ditetradec-7-enoyl, n-C14:1) -> 1-Acyl-sn-glycero-3-phosphoglycerol (n-C14:1) + H+ + Tetradecenoate (n-C14:1)  (periplasm)

90. Lysophospholipase L1 (2-acylglycerophosphoglycerol, n-C14:1) (periplasm) (LPLIPAL1G141pp)
   1-Acyl-sn-glycero-3-phosphoglycerol (n-C14:1) + H2O -> Glycerophosphoglycerol + H+ + Tetradecenoate (n-C14:1)  (periplasm)
   Genes: WP_085947414.1

91. Phosphatidylglycerol phosphate phosphatase (periplasm, n-C16:0) (PGPP160pp), EC 3.1.3.27
   H2O + Phosphatidylglycerophosphate (dihexadecanoyl, n-C16:0) -> Phosphatidylglycerol (dihexadecanoyl, n-C16:0) + Phosphate  (periplasm)

92. Phospholipase A2 (phosphatidylglycerol, n-C16:0) (periplasm) (PLIPA2G160pp)
   H2O + Phosphatidylglycerol (dihexadecanoyl, n-C16:0) -> 1-Acyl-sn-glycero-3-phosphoglycerol (n-C16:0) + H+ + Hexadecanoate (n-C16:0)  (periplasm)

93. Lysophospholipase L1 (2-acylglycerophosphoglycerol, n-C16:0) (periplasm) (LPLIPAL1G160pp)
   1-Acyl-sn-glycero-3-phosphoglycerol (n-C16:0) + H2O -> Glycerophosphoglycerol + H+ + Hexadecanoate (n-C16:0)  (periplasm)
   Genes: WP_085947414.1

94. Phosphatidylglycerol phosphate phosphatase (periplasm, n-C16:1) (PGPP161pp), EC 3.1.3.27
   H2O + Phosphatidylglycerophosphate (dihexadec-9-enoyl, n-C16:1) -> Phosphatidylglycerol (dihexadec-9-enoyl, n-C16:1) + Phosphate  (periplasm)

95. Phospholipase A2 (phosphatidylglycerol, n-C16:1) (periplasm) (PLIPA2G161pp)
   H2O + Phosphatidylglycerol (dihexadec-9-enoyl, n-C16:1) -> 1-Acyl-sn-glycero-3-phosphoglycerol (n-C16:1) + H+ + Hexadecenoate (n-C16:1)  (periplasm)

96. Lysophospholipase L1 (2-acylglycerophosphoglycerol, n-C16:1) (periplasm) (LPLIPAL1G161pp)
   1-Acyl-sn-glycero-3-phosphoglycerol (n-C16:1) + H2O -> Glycerophosphoglycerol + H+ + Hexadecenoate (n-C16:1)  (periplasm)
   Genes: WP_085947414.1

97. Phosphatidylglycerol phosphate phosphatase (periplasm, n-C18:0) (PGPP180pp), EC 3.1.3.27
   H2O + Phosphatidylglycerophosphate (dioctadecanoyl, n-C18:0) -> Phosphatidylglycerol (dioctadecanoyl, n-C18:0) + Phosphate  (periplasm)

98. Phospholipase A2 (phosphatidylglycerol, n-C18:0) (periplasm) (PLIPA2G180pp)
   H2O + Phosphatidylglycerol (dioctadecanoyl, n-C18:0) -> 1-Acyl-sn-glycero-3-phosphoglycerol (n-C18:0) + H+ + Octadecanoate (n-C18:0)  (periplasm)

99. Lysophospholipase L1 (2-acylglycerophosphoglycerol, n-C18:0) (periplasm) (LPLIPAL1G180pp)
   1-Acyl-sn-glycero-3-phosphoglycerol (n-C18:0) + H2O -> Glycerophosphoglycerol + H+ + Octadecanoate (n-C18:0)  (periplasm)
   Genes: WP_085947414.1

100. Phosphatidylglycerol phosphate phosphatase (periplasm, n-C18:1) (PGPP181pp), EC 3.1.3.27
   H2O + Phosphatidylglycerophosphate (dioctadec-11-enoyl, n-C18:1) -> Phosphatidylglycerol (dioctadec-11-enoyl, n-C18:1) + Phosphate  (periplasm)

101. Phospholipase A2 (phosphatidylglycerol, n-C18:1) (periplasm) (PLIPA2G181pp)
   H2O + Phosphatidylglycerol (dioctadec-11-enoyl, n-C18:1) -> 1-Acyl-sn-glycero-3-phosphoglycerol (n-C18:1) + H+ + Octadecenoate (n-C18:1)  (periplasm)

102. Lysophospholipase L1 (2-acylglycerophosphoglycerol, n-C18:1) (periplasm) (LPLIPAL1G181pp)
   1-Acyl-sn-glycero-3-phosphoglycerol (n-C18:1) + H2O -> Glycerophosphoglycerol + H+ + Octadecenoate (n-C18:1)  (periplasm)
   Genes: WP_085947414.1

103. Phospholipase A1 (phosphatidylethanolamine, n-C14:1) (periplasm) (PLIPA1E141pp)
   H2O + Phosphatidylethanolamine (ditetradec-7-enoyl, n-C14:1) -> 2-Acyl-sn-glycero-3-phosphoethanolamine (n-C14:1) + H+ + Tetradecenoate (n-C14:1)  (periplasm)

104. Phospholipase A1 (phosphatidylethanolamine, n-C16:1) (periplasm) (PLIPA1E161pp)
   H2O + Phosphatidylethanolamine (dihexadec-9enoyl, n-C16:1) -> 2-Acyl-sn-glycero-3-phosphoethanolamine (n-C16:1) + H+ + Hexadecenoate (n-C16:1)  (periplasm)

105. Phospholipase A2 (phosphatidate, n-C12:0) (periplasm) (PLIPA2A120pp), EC 3.1.1.4
   H2O + 1,2-didodecanoyl-sn-glycerol 3-phosphate -> 1-dodecanoyl-sn-glycerol 3-phosphate + Dodecanoate (n-C12:0) + H+  (periplasm)

106. Lysophospholipase L1 (2-acylglycerophosphotidate, n-C12:0) (periplasm) (LPLIPAL1A120pp), EC 3.1.1.5
   1-dodecanoyl-sn-glycerol 3-phosphate + H2O -> Dodecanoate (n-C12:0) + Glycerol 3-phosphate + H+  (periplasm)
   Genes: WP_085947414.1

107. Phospholipase A2 (phosphatidate, n-C14:0) (periplasm) (PLIPA2A140pp), EC 3.1.1.4
   H2O + 1,2-ditetradecanoyl-sn-glycerol 3-phosphate -> 1-tetradecanoyl-sn-glycerol 3-phosphate + H+ + Tetradecanoate (n-C14:0)  (periplasm)

108. Lysophospholipase L1 (2-acylglycerophosphotidate, n-C14:0) (periplasm) (LPLIPAL1A140pp), EC 3.1.1.5
   1-tetradecanoyl-sn-glycerol 3-phosphate + H2O -> Glycerol 3-phosphate + H+ + Tetradecanoate (n-C14:0)  (periplasm)
   Genes: WP_085947414.1

109. Phospholipase A2 (phosphatidate, n-C14:1) (periplasm) (PLIPA2A141pp), EC 3.1.1.4
   H2O + 1,2-ditetradec-7-enoyl-sn-glycerol 3-phosphate -> 1-tetradec-7-enoyl-sn-glycerol 3-phosphate + H+ + Tetradecenoate (n-C14:1)  (periplasm)

110. Lysophospholipase L1 (2-acylglycerophosphotidate, n-C14:1) (periplasm) (LPLIPAL1A141pp), EC 3.1.1.5
   1-tetradec-7-enoyl-sn-glycerol 3-phosphate + H2O -> Glycerol 3-phosphate + H+ + Tetradecenoate (n-C14:1)  (periplasm)
   Genes: WP_085947414.1

111. Phospholipase A2 (phosphatidate, n-C16:0) (periplasm) (PLIPA2A160pp), EC 3.1.1.4
   H2O + 1,2-dihexadecanoyl-sn-glycerol 3-phosphate -> 1-hexadecanoyl-sn-glycerol 3-phosphate + H+ + Hexadecanoate (n-C16:0)  (periplasm)

112. Lysophospholipase L1 (2-acylglycerophosphotidate, n-C16:0) (periplasm) (LPLIPAL1A160pp), EC 3.1.1.5
   1-hexadecanoyl-sn-glycerol 3-phosphate + H2O -> Glycerol 3-phosphate + H+ + Hexadecanoate (n-C16:0)  (periplasm)
   Genes: WP_085947414.1

113. Phospholipase A2 (phosphatidate, n-C16:1) (periplasm) (PLIPA2A161pp)
   H2O + 1,2-dihexadec-9-enoyl-sn-glycerol 3-phosphate -> 1-hexadec-9-enoyl-sn-glycerol 3-phosphate + H+ + Hexadecenoate (n-C16:1)  (periplasm)

114. Lysophospholipase L1 (2-acylglycerophosphotidate, n-C16:1) (periplasm) (LPLIPAL1A161pp)
   1-hexadec-9-enoyl-sn-glycerol 3-phosphate + H2O -> Glycerol 3-phosphate + H+ + Hexadecenoate (n-C16:1)  (periplasm)
   Genes: WP_085947414.1

115. Phospholipase A2 (phosphatidate, n-C18:0) (periplasm) (PLIPA2A180pp), EC 3.1.1.4
   H2O + 1,2-dioctadecanoyl-sn-glycerol 3-phosphate -> 1-octadecanoyl-sn-glycerol 3-phosphate + H+ + Octadecanoate (n-C18:0)  (periplasm)

116. Lysophospholipase L1 (2-acylglycerophosphotidate, n-C18:0) (periplasm) (LPLIPAL1A180pp), EC 3.1.1.5
   1-octadecanoyl-sn-glycerol 3-phosphate + H2O -> Glycerol 3-phosphate + H+ + Octadecanoate (n-C18:0)  (periplasm)
   Genes: WP_085947414.1

117. Phospholipase A2 (phosphatidate, n-C18:1) (periplasm) (PLIPA2A181pp)
   H2O + 1,2-dioctadec-11-enoyl-sn-glycerol 3-phosphate -> 1-octadec-11-enoyl-sn-glycerol 3-phosphate + H+ + Octadecenoate (n-C18:1)  (periplasm)

118. Lysophospholipase L1 (2-acylglycerophosphotidate, n-C18:1) (periplasm) (LPLIPAL1A181pp)
   1-octadec-11-enoyl-sn-glycerol 3-phosphate + H2O -> Glycerol 3-phosphate + H+ + Octadecenoate (n-C18:1)  (periplasm)
   Genes: WP_085947414.1

119. Phospholipase A2 (phosphatidylethanolamine, n-C12:0) (periplasm) (PLIPA2E120pp)
   H2O + Phosphatidylethanolamine (didodecanoyl, n-C12:0) -> 1-Acyl-sn-glycero-3-phosphoethanolamine (n-C12:0) + Dodecanoate (n-C12:0) + H+  (periplasm)

120. Lysophospholipase L1 (2-acylglycerophosphoethanolamine, n-C12:0) (periplasm) (LPLIPAL1E120pp)
   1-Acyl-sn-glycero-3-phosphoethanolamine (n-C12:0) + H2O -> Dodecanoate (n-C12:0) + Sn-Glycero-3-phosphoethanolamine + H+  (periplasm)
   Genes: WP_085947414.1

121. Phospholipase A2 (phosphatidylethanolamine, n-C14:0) (periplasm) (PLIPA2E140pp)
   H2O + Phosphatidylethanolamine (ditetradecanoyl, n-C14:0) -> 1-Acyl-sn-glycero-3-phosphoethanolamine (n-C14:0) + H+ + Tetradecanoate (n-C14:0)  (periplasm)

122. Lysophospholipase L1 (2-acylglycerophosphoethanolamine, n-C14:0) (periplasm) (LPLIPAL1E140pp)
   1-Acyl-sn-glycero-3-phosphoethanolamine (n-C14:0) + H2O -> Sn-Glycero-3-phosphoethanolamine + H+ + Tetradecanoate (n-C14:0)  (periplasm)
   Genes: WP_085947414.1

123. Phospholipase A2 (phosphatidylethanolamine, n-C16:0) (periplasm) (PLIPA2E160pp)
   H2O + Phosphatidylethanolamine (dihexadecanoyl, n-C16:0) -> 1-Acyl-sn-glycero-3-phosphoethanolamine (n-C16:0) + H+ + Hexadecanoate (n-C16:0)  (periplasm)

124. Lysophospholipase L1 (2-acylglycerophosphoethanolamine, n-C16:0) (periplasm) (LPLIPAL1E160pp)
   1-Acyl-sn-glycero-3-phosphoethanolamine (n-C16:0) + H2O -> Sn-Glycero-3-phosphoethanolamine + H+ + Hexadecanoate (n-C16:0)  (periplasm)
   Genes: WP_085947414.1

125. Phospholipase A2 (phosphatidylethanolamine, n-C18:0) (periplasm) (PLIPA2E180pp)
   H2O + Phosphatidylethanolamine (dioctadecanoyl, n-C18:0) -> 1-Acyl-sn-glycero-3-phosphoethanolamine (n-C18:0) + H+ + Octadecanoate (n-C18:0)  (periplasm)

126. Lysophospholipase L1 (2-acylglycerophosphoethanolamine, n-C18:0) (periplasm) (LPLIPAL1E180pp)
   1-Acyl-sn-glycero-3-phosphoethanolamine (n-C18:0) + H2O -> Sn-Glycero-3-phosphoethanolamine + H+ + Octadecanoate (n-C18:0)  (periplasm)
   Genes: WP_085947414.1

127. Phospholipase A2 (phosphatidylethanolamine, n-C18:1) (periplasm) (PLIPA2E181pp)
   H2O + Phosphatidylethanolamine (dioctadec-11-enoyl, n-C18:1) -> 1-Acyl-sn-glycero-3-phosphoethanolamine (n-C18:1) + H+ + Octadecenoate (n-C18:1)  (periplasm)

128. Lysophospholipase L1 (2-acylglycerophosphoethanolamine, n-C18:1) (periplasm) (LPLIPAL1E181pp)
   1-Acyl-sn-glycero-3-phosphoethanolamine (n-C18:1) + H2O -> Sn-Glycero-3-phosphoethanolamine + H+ + Octadecenoate (n-C18:1)  (periplasm)
   Genes: WP_085947414.1

Genes: WP_006020851.1, WP_006020277.1, WP_006018824.1, WP_006021968.1, WP_006019448.1, WP_006020916.1, WP_006020977.1, WP_006020021.1, WP_006020735.1, WP_006022143.1, WP_006023390.1, WP_085947414.1, WP_006022050.1, WP_006020304.1, WP_006022023.1, WP_006020033.1, WP_041711432.1